# Styrene degradation - Phenylobacterium montanum
KEGG pathway caul00643
Organism: Phenylobacterium montanum (Prokaryotes > Bacteria > Alphaproteobacteria > Phenylobacterium)
The steps and any description are KEGG's general ones. This genome's genes are matched to them by orthology.
Class: Metabolism > Xenobiotics biodegradation and metabolism

Reactions
* Homogentisate => 4-Maleylacetoacetate. Homogentisate + Oxygen <=> 4-Maleylacetoacetate (R02519, EC 1.13.11.5). Catalysed by homogentisate 1,2-dioxygenase: KCG34_09695.
* 4-Maleylacetoacetate <=> 4-Fumarylacetoacetate (R03181, EC 5.2.1.2). Catalysed by maleylacetoacetate isomerase: maiA (KCG34_09700).
* 4-Fumarylacetoacetate => Fumarate + Acetoacetate. Acetoacetate + Fumarate <=> 4-Fumarylacetoacetate + H2O (R01364, EC 3.7.1.2). Catalysed by fumarylacetoacetate (FAA) hydrolase: KCG34_09705, KCG34_12560, KCG34_20410.
* Acrylonitrile => Acrylamide. Acrylamide <=> Acrylonitrile + H2O (R05379, EC 4.2.1.84). Catalysed by nitrile hydratase subunit alpha: nthA (KCG34_09600); nitrile hydratase subunit beta: nthB (KCG34_09595).
* Acrylamide => Acrylic acid. Acrylic acid + Ammonia <=> Acrylamide + H2O (R05551, EC 3.5.1.4). Catalysed by amidase: KCG34_01755, KCG34_04765, KCG34_05025, KCG34_13240, KCG34_14380, KCG34_15300, KCG34_22940.
* Phenylacetonitrile => 2-Phenylacetamide. Phenylacetonitrile + H2O <=> 2-Phenylacetamide (R07854, EC 4.2.1.84). Catalysed by nitrile hydratase subunit alpha: nthA; nitrile hydratase subunit beta: nthB.
* 2-Phenylacetamide => Phenylacetic acid. 2-Phenylacetamide + H2O <=> Phenylacetic acid + Ammonia (R02540, EC 3.5.1.4). Catalysed by amidase: KCG34_01755, KCG34_04765, KCG34_05025, KCG34_13240, KCG34_14380, KCG34_15300, KCG34_22940.
